A KEGG organism pathway
Organism: Ignatzschineria rhizosphaerae (Prokaryotes > Bacteria > other Gammaproteobacteria > Ignatzschineria)
Genes are placed on KEGG's reference pathway by orthology. The organism may not use every step.
Only part of this genome's gene assignments is listed here.

Interactions and regulation (reference wiring, genes placed by orthology)
- MMG00_06030 [iscS] activates MMG00_05410 [TST].
- MMG00_06030 [iscS] activates MMG00_09070 [moeB].

Genes
- mnmA (MMG00_04455): tRNA 2-thiouridine(34) synthase MnmA [K00566; EC 2.8.1.13]
- MMG00_05410: sulfurtransferase [K01011; EC 2.8.1.1, 2.8.1.2]
- thiS (MMG00_09080): sulfur carrier protein [K03154]
- MMG00_13030: molybdenum cofactor biosynthesis protein MoaE [K03635; EC 2.8.1.12]
- moaC (MMG00_13565): cyclic pyranopterin monophosphate synthase MoaC [K03637; EC 4.6.1.17]
- moaA (MMG00_10070): GTP 3',8-cyclase MoaA [K03639; EC 4.1.99.22]
- mog (MMG00_13360): molybdopterin adenylyltransferase [K03831; EC 2.7.7.75]
- MMG00_06030: cysteine desulfurase [K04487; EC 2.8.1.7]
- MMG00_09070: ThiF family adenylyltransferase [K21029; EC 2.7.7.80]

The pathway described above: Sulfur relay system - Ignatzschineria rhizosphaerae
KEGG pathway ign04122
Class: Genetic Information Processing > Folding, sorting and degradation

Ubiquitin and ubiquitin-like proteins (Ubls) are signalling messengers that control many cellular functions, such as cell proliferation, apoptosis, and DNA repair. It is suggested that Ub-protein modification evolved from prokaryotic sulfurtransfer systems. Molybdenum cofactor (Moco) and thiamin are sulfur-containing cofactors whose biosynthesis includes a key sulfur transfer step that uses unique sulfur carrier proteins, MoaD and ThiS. Ubiquitin, MoaD, and ThiS are all structurally related proteins whose C-termini are activated through adenylation by homologous E1-like enzymes. s2T biosynthesis may share similar chemistry with Moco and thiamin synthesis. In Saccharomyces cerevisiae, Urm1 and Uba4 function as part of a ubl protein conjugation system, though they have sequence homology to bacterial sulfur-transfer enzymes and the ability to function in sulfur transfer.
